Organism: Mobilitalea sibirica. Proteins placed by automatic annotation (unreviewed entries).

Sub-pathway: L-isoleucine from 2-oxobutanoate
Step 1 of 4: acetolactate synthase (EC 2.2.1.6). Genes: ilvN (I5677_06740, A0A8J7H8V9), ilvB (I5677_03995, A0A8J7KS84)
  2 pyruvate + H(+) = (2S)-2-acetolactate + CO2 [RHEA:25249]
Step 2 of 4: ketol-acid reductoisomerase (NADP(+)) (EC 1.1.1.86); ketol-acid reductoisomerase [NAD(P)(+)] (EC 1.1.1.383). Genes: ilvC (I5677_06745, A0A8J7KSR8)
  (2R)-2,3-dihydroxy-3-methylbutanoate + NADP(+) = (2S)-2-acetolactate + NADPH + H(+) [RHEA:22068]
  (2R,3R)-2,3-dihydroxy-3-methylpentanoate + NADP(+) = (S)-2-ethyl-2-hydroxy-3-oxobutanoate + NADPH + H(+) [RHEA:13493]
Step 3 of 4: dihydroxy-acid dehydratase (EC 4.2.1.9). Genes: ilvD (I5677_03990, A0A8J7H882)
  (2R)-2,3-dihydroxy-3-methylbutanoate = 3-methyl-2-oxobutanoate + H2O [RHEA:24809]
  (2R,3R)-2,3-dihydroxy-3-methylpentanoate = (S)-3-methyl-2-oxopentanoate + H2O [RHEA:27694]
Step 4 of 4: branched-chain-amino-acid transaminase (EC 2.6.1.42). Genes: I5677_00885 (A0A8J7L1X1)
  L-leucine + 2-oxoglutarate = 4-methyl-2-oxopentanoate + L-glutamate [RHEA:18321]
  L-isoleucine + 2-oxoglutarate = (S)-3-methyl-2-oxopentanoate + L-glutamate [RHEA:24801]
  L-valine + 2-oxoglutarate = 3-methyl-2-oxobutanoate + L-glutamate [RHEA:24813]

Pathway: L-isoleucine biosynthesis (amino-acid biosynthesis) in Mobilitalea sibirica.
